Organism: Brachypodium distachyon
Source: MapMan bin assignment (PLAZA 5.0)

Genes assigned to this bin (3):
- LOC100822952 (probable 1-acyl-sn-glycerol-3-phosphate acyltransferase 5)
- LOC100825849 (1-acyl-sn-glycerol-3-phosphate acyltransferase PLS1)
- LOC100846237 (1-acyl-sn-glycerol-3-phosphate acyltransferase PLS1)

MapMan bin: Lipid metabolism > glycerolipid biosynthesis > phosphatidate > endoplasmic reticulum phosphatidate biosynthesis > lysophosphatidate acyltransferase (LPAT)
Identifier: 5.2.1.2.4
Parent bin: Lipid metabolism > glycerolipid biosynthesis > phosphatidate > endoplasmic reticulum phosphatidate biosynthesis
